One subsystem of Gut microbiome atlas model msp_1036, a genome-scale metabolic model of unclassified Dialister (metagenomic species pangenome msp_1036): 6 reactions.
The model file names no subsystems; reactions are grouped by the subsystem or pathway that their identifiers have in BiGG, VMH, KEGG or MetaCyc, so a group may be only a fragment of its pathway.

- H+ + H2CO3 ⇌ H2O + CO2 in the cytosol. Carbonic acid hydro-lyase (EC 4.2.1.1), no gene assigned.
- NADH + 2 H+ + Hydroxylamine → H2O + NAD + NH3 in the cytosol. Ammonia:(acceptor) oxidoreductase (EC 1.7.1.10, 1.7.99.1), no gene assigned.
- 2 H2O + R-CN ⇌ NH3 + Carboxylic acid in the cytosol. Nitrile aminohydrolase (EC 3.5.5.1, 3.5.5.2, 3.5.5.5, 3.5.5.7), no gene assigned.
- ADP + Carbamoylphosphate → ATP + H+ + Carbamate in the cytosol. ATP:carbamate phosphotransferase (EC 2.7.2.2), no gene assigned.
- 16 H2O + 16 ATP + N2 + 8 Reducedferredoxin ⇌ 16 ADP + 16 Phosphate + 2 NH3 + 6 H+ + 8 Oxidizedferredoxin + H2 in the cytosol. reduced ferredoxin:dinitrogen oxidoreductase (ATP-hydrolysing) (EC 1.18.6.1), no gene assigned.
- O2 + FMNH2 + Ethylnitronate → H2O + FMN + Acetaldehyde + Nitrite in the cytosol. ethylnitronate:oxygen 2-oxidoreductase (nitrite-forming) (EC 1.13.12.16), no gene assigned.

Subsystem: Nitrogen metabolism